Zg16
Organism: Mus musculus (translated from human by orthology)
Evidence: text mining, prediction, high-throughput screens or automatic expansion of pathway diagrams; not curated as such by hand
Identifier: Q8K0C5
Protein name: Zymogen granule membrane protein 16

Text-mined or predicted regulation:
1. Transcription factors without a cited paper, each regulates transcription of Zg16: Cebpa, Ctcf, E2f1, Esr1, Stat1 [PAZAR, DoRothEA confidence D]; Fos [HOCOMOCO, PAZAR, DoRothEA confidence C]; Hnf4a [ARACNe-GTEx, PAZAR, DoRothEA confidence D]